Glutathione biosynthesis in Phenylobacterium kunshanense

Class: Sulfur metabolism. Proteins placed by automatic annotation (unreviewed entries).

Sub-pathway: glutathione from L-cysteine and L-glutamate
Step 2 of 2: glutathione synthase (EC 6.3.2.3). Genes: gshB (DJ019_05175, A0A328BIL3)
  gamma-L-glutamyl-L-cysteine + glycine + ATP = glutathione + ADP + phosphate + H(+) [RHEA:13557]
